Biotin biosynthesis in Methylibium petroleiphilum PM1

Genome GCF_000015725.1 (Betaproteobacteria); 7 of 8 orthologous groups present.

- UbiE, Ubiquinone/menaquinone biosynthesis C-methylase UbiE/MenG (COG2226): MPE_RS01665 (WP_011827929.1, 351 aa), MPE_RS03100 (WP_011828217.1, 232 aa), MPE_RS04650 (WP_011828532.1, 217 aa), MPE_RS06715 (WP_011828932.1, 258 aa), MPE_RS12750 (WP_036234715.1, 282 aa), MPE_RS13420 (WP_011830245.1, 261 aa), MPE_RS13800 (WP_011830319.1, 243 aa), MPE_RS18105 (WP_011831156.1, 194 aa)
- CypX, Cytochrome P450 (COG2124; EC 1.14.14.46): MPE_RS17070 (WP_011830956.1, 487 aa)
  a C2-C8-saturated long-chain fatty acyl-[ACP] + 2 reduced [flavodoxin] + 3 O2 = 6-carboxyhexanoyl-[ACP] + a fatty aldehyde + 2 oxidized [flavodoxin] + 3 H2O + 3 H(+)
- BioF, 7-keto-8-aminopelargonate synthetase (COG0156; EC 2.3.1.47): MPE_RS02665 (WP_011828130.1, 396 aa)
  6-carboxyhexanoyl-[ACP] + L-alanine + H(+) = (8S)-8-amino-7-oxononanoate + holo-[ACP] + CO2
- BioA, Adenosylmethionine-8-amino-7-oxononanoate aminotransferase (COG0161; EC 2.6.1.62): MPE_RS01880 (WP_011827972.1, 452 aa), MPE_RS02655 (WP_011828128.1, 443 aa), MPE_RS09560 (WP_011829493.1, 435 aa), MPE_RS09580 (WP_011829497.1, 459 aa)
  (8S)-8-amino-7-oxononanoate + S-adenosyl-L-methionine = S-adenosyl-4-methylsulfanyl-2-oxobutanoate + (7R,8S)-7,8-diammoniononanoate
- BioD, Dethiobiotin synthetase (COG0132; EC 6.3.3.3): MPE_RS02660 (WP_011828129.1, 237 aa)
  (7R,8S)-7,8-diammoniononanoate + CO2 + ATP = (4R,5S)-dethiobiotin + ADP + phosphate + 3 H(+)
- BioB, Biotin synthase (COG0502; EC 2.8.1.6): MPE_RS08995 (WP_011829382.1, 330 aa)
  (4R,5S)-dethiobiotin + (sulfur carrier)-SH + 2 reduced [2Fe-2S]-[ferredoxin] + 2 S-adenosyl-L-methionine = (sulfur carrier)-H + biotin + 2 5'-deoxyadenosine + 2 L-methionine + 2 oxidized [2Fe-2S]-[ferredoxin]
- BirA2, Biotin-protein ligase (COG0340; EC 6.3.4.15): MPE_RS01305 (WP_011827864.1, 291 aa)
  biotin + L-lysyl-[protein] + ATP = N(6)-biotinyl-L-lysyl-[protein] + AMP + diphosphate + H(+)
Not found in this genome: BioW (COG1424)
